Two-component system - Clostridium botulinum B1 Okra
KEGG pathway cbb02020
Organism: Clostridium botulinum B1 Okra (Prokaryotes > Bacteria > Clostridia > Clostridium)
Derived from the reference map by orthology, which does not show that the pathway is active here.
Class: Environmental Information Processing > Signal transduction

## Interactions and regulation (reference wiring, genes placed by orthology)
  Key: -> activation, -| inhibition, => induced expression, =| repressed expression, --- binding, -+- dissociation, ..> indirect effect, -/- lost interaction, ... state change.
  Orthophosphate is linked to CLD_2109 [phoR] (relation type not given)
  CLD_2109 [phoR] -> CLD_2108 [phoB1] (phosphorylation)
  CLD_0454 [cssS] -> CLD_0455 [cssR] (phosphorylation)
  CLD_0455 [cssR] => CLD_0942 [degP]
  rpoN => CLD_2730 [pilA]
  CLD_0434 [yxdK]/CLD_3143 [yxdK] -> CLD_0435 [yxdJ]/CLD_3144 [yxdJ] (phosphorylation)
  CLD_0435 [yxdJ]/CLD_3144 [yxdJ] => CLD_0432 [yxdL]/CLD_3142 [yxdL]; CLD_0431 [yxdM]/CLD_3141 [yxdM]
  the complex of cheA + CLD_0034 [mcp] group (CLD_0034 [mcp], CLD_0073 [mcp], CLD_0198 [mcp], CLD_0305 [mcp], CLD_0350 [mcp], CLD_1319 [mcp], CLD_1746 [mcp], CLD_1763 [mcp], CLD_1769 [mcp], CLD_2171 [mcp], CLD_2624 [mcp], CLD_2708 [mcp], CLD_2866 [mcp], CLD_2893 [mcp], CLD_2993 [mcp], CLD_3028 [mcp], CLD_3183 [mcp]) + cheW/CLD_1829 [cheW] -> cheY/CLD_3568 [cheY]; cheB; cheV (phosphorylation)
  cheB -| CLD_0034 [mcp] group (demethylation)
  cheR -> CLD_0034 [mcp] group (methylation)
  CLD_2657 [vanSB]/CLD_0505 [vanSC] -> CLD_2656 [vanRB]/CLD_0386 [vanRC]/CLD_0506 [vanRC] (phosphorylation)
  CLD_2656 [vanRB]/CLD_0386 [vanRC]/CLD_0506 [vanRC] => CLD_0147 [vanY]/CLD_3528 [vanY]
  CLD_2251 [arlS] -> CLD_2250 [arlR] (phosphorylation)
  CLD_2701 [nisK]/CLD_2966 [nisK] -> CLD_2700 [nisR]/CLD_2967 [nisR] (phosphorylation)
  CLD_2700 [nisR]/CLD_2967 [nisR] => CLD_2701 [nisK]/CLD_2966 [nisK]; CLD_2700 [nisR]/CLD_2967 [nisR]; CLD_2970 [nisF]; CLD_2969 [nisE]; CLD_2968 [nisG]
  CLD_1214 [lytS] -> CLD_1215 [lytT] (phosphorylation)
  CLD_0413 [agrD]/CLD_0420 [agrD] is linked to CLD_3380 [agrC] via AIP-1/AIP-2/AIP-3
  CLD_3380 [agrC] -> CLD_3382 [agrA] (phosphorylation)
  L-Glutamine is linked to CLD_0142 [glnK] (relation type not given)
  CLD_0142 [glnK] -> CLD_0143 [glnL] (phosphorylation)
  CLD_0143 [glnL] => glsA
  CLD_1832 [flgM] -| fliA

## Genes
  CLD_2109: sensor histidine kinase [K07636; EC 2.7.13.3]
  CLD_2108: putative phosphate regulon DNA-binding response regulator [K07658]
  CLD_0365: phosphate uptake ABC transporter, PhoT family, phosphate-binding protein [K02040]
  pstS (CLD_2110): phosphate ABC transporter, phosphate-binding protein [K02040]
  CLD_0454: sensor histidine kinase [K07650; EC 2.7.13.3]
  CLD_0455: DNA-binding response regulator [K07770]
  CLD_0942: putative protease [K04771; EC 3.4.21.107]
  CLD_0531: flagellin protein [K02406]
  CLD_1843: flagellin [K02406]
  fliC (CLD_1870): flagellin [K02406]
  CLD_1897: flagellin [K02406]
  fliA (CLD_1922): RNA polymerase sigma factor for flagellar operon FliA [K02405]
  motA (CLD_1911): chemotaxis protein MotA [K02556]
  CLD_2348: putative chemotaxis protein MotA [K02556]
  dnaA (CLD_0825): chromosomal replication initiator protein DnaA [K02313]
  CLD_3147: peptide ABC transporter, Pep4E family, ATP-binding protein [K11631]
  CLD_3146: peptide ABC transporter, Pep4E family, permease protein [K11632]
  CLD_0434: sensor histidine kinase [K11633; EC 2.7.13.3]
  CLD_3143: sensor histidine kinase [K11633; EC 2.7.13.3]
  CLD_0435: DNA-binding response regulator [K11634]
  CLD_3144: DNA-binding response regulator [K11634]
  CLD_0432: peptide ABC transporter, Pep4E family, ATP-binding protein [K11635]
  CLD_3142: peptide ABC transporter, Pep4E family, ATP-binding protein [K11635]
  CLD_0431: peptide ABC transporter, Pep4E family, permease protein [K11636]
  CLD_3141: peptide ABC transporter, Pep4E family, permease protein [K11636]
  CLD_2657: sensor histidine kinase [K18345; EC 2.7.13.3]
  CLD_0505: sensor protein VanS (Vancomycin resistance protein vanS)(Vancomycin histidine protein kinase) [K18350; EC 2.7.13.3]
  CLD_2656: DNA-binding response regulator [K18344]
  CLD_0386: DNA-binding response regulator [K18349]
  CLD_0506: regulatory protein VanR [K18349]
  CLD_0147: D-alanyl-D-alanine carboxypeptidase family protein [K07260; EC 3.4.17.14]
  CLD_3528: D-alanyl-D-alanine carboxypeptidase family protein [K07260; EC 3.4.17.14]
  CLD_2251: sensor histidine kinase [K18940; EC 2.7.13.3]
  CLD_2250: DNA-binding response regulator [K18941]
  CLD_2701: sensor histidine kinase [K20487; EC 2.7.13.3]
  CLD_2966: putative lantibiotic biosynthesis sensor histidine kinase [K20487; EC 2.7.13.3]
  CLD_2700: DNA-binding response regulator [K20488]
  CLD_2967: putative lantibiotic biosynthesis regulatory protein [K20488]
  CLD_2970: antibiotic ABC transporter, ATP-binding protein [K20490]
  CLD_2969: putative lantibiotic ABC transporter, permease protein [K20491]
  CLD_2968: putative lantibiotic ABC transporter, permease protein [K20492]
  spo0A (CLD_2765): sporulation transcription factor Spo0A [K07699]
  CLD_0518: malic enzyme [K00027; EC 1.1.1.38]
  CLD_0565: malic enzyme [K00027; EC 1.1.1.38]
  CLD_1214: sensor histidine kinase [K07704; EC 2.7.13.3]
  CLD_1215: DNA-binding response regulator, LytTr family [K07705]
  CLD_2337: putative sodium extrusion ATP-binding protein NatA [K09697; EC 7.2.2.4]
  CLD_2338: putative sodium extrusion protein NatB [K09696]
  CLD_0414: putative accessory gene regulator protein B [K07813]
  CLD_0421: putative accessory gene regulator protein B [K07813]
  CLD_0413: hypothetical protein [K07800]
  CLD_0420: putative lipoprotein [K07800]
  CLD_3380: sensor histidine kinase [K07706; EC 2.7.13.3]
  CLD_3382: DNA-binding response regulator, LytTr family [K07707]
  CLD_2941: major facilitator family transporter [K08177]
  csrA (CLD_1837): carbon storage regulator [K03563]
  CLD_0920: putative glutamine synthetase [K01915; EC 6.3.1.2]
  CLD_1723: CoA-transferase, A subunit [K01034; EC 2.8.3.8, 2.8.3.9]
  CLD_1722: CoA-transferase, B subunit [K01035; EC 2.8.3.8, 2.8.3.9]
  CLD_1331: thiolase [K00626; EC 2.3.1.9]
  rpoN (CLD_0551): RNA polymerase sigma-54 factor [K03092]
  CLD_2730: putative pilin [K02650]
  hupS (CLD_2799): [Ni/Fe] hydrogenase, small subunit [K06282; EC 1.12.99.6]
  hupL (CLD_2800): [Ni/Fe] hydrogenase, large subunit [K06281; EC 1.12.99.6]
  cheR (CLD_1825): chemotaxis protein methyltransferase, CheR [K00575; EC 2.1.1.80]
  CLD_0034: methyl-accepting chemotaxis protein [K03406]
  CLD_0073: methyl-accepting chemotaxis protein [K03406]
  CLD_0198: methyl-accepting chemotaxis protein [K03406]
  CLD_0305: methyl-accepting chemotaxis protein [K03406]
  CLD_0350: methyl-accepting chemotaxis protein [K03406]
  CLD_1319: methyl-accepting chemotaxis protein [K03406]
  CLD_1746: methyl-accepting chemotaxis protein [K03406]
  CLD_1763: methyl-accepting chemotaxis protein [K03406]
  CLD_1769: putative methyl-accepting chemotaxis protein TlpC [K03406]
  CLD_2171: methyl-accepting chemotaxis protein [K03406]
  CLD_2624: methyl-accepting chemotaxis protein [K03406]
  CLD_2708: methyl-accepting chemotaxis protein [K03406]
  CLD_2866: methyl-accepting chemotaxis protein [K03406]
  CLD_2893: methyl-accepting chemotaxis protein [K03406]
  CLD_2993: methyl-accepting chemotaxis protein [K03406]
  CLD_3028: methyl-accepting chemotaxis protein [K03406]
  CLD_3183: methyl-accepting chemotaxis protein [K03406]
  cheW (CLD_1822): chemotaxis protein CheW [K03408]
  CLD_1829: putative chemotaxis protein CheW [K03408]
  cheA (CLD_1826): chemotaxis protein CheA [K03407; EC 2.7.13.3]
  cheY (CLD_1828): chemotaxis protein CheY [K03413]
  CLD_3568: response regulator [K03413]
  cheB (CLD_1824): protein-glutamate methylesterase CheB [K03412; EC 3.1.1.61, 3.5.1.44]
  cheV (CLD_2861): chemotaxis protein CheV [K03415]
  CLD_3218: transcriptional regulator, Crp/Fnr family [K10914]
  CLD_0142: sensor histidine kinase [K07717; EC 2.7.13.3]
  CLD_0143: response regulator [K07719]
  glsA (CLD_1766): glutaminase [K01425; EC 3.5.1.2]
  mnaA (CLD_0637): UDP-N-acetylglucosamine 2-epimerase [K01791; EC 5.1.3.14]
  CLD_1832: negative regulator of flagellin synthesis FlgM [K02398]
